MapMan bin: Amino acid metabolism > biosynthesis > glutamate family > glutamate-derived amino acids > proline > alternative pathway > ornithine aminotransferase
Species: Cenchrus purpureus
Database: MapMan bin assignment (PLAZA 5.0)
Identifier: 4.1.1.1.4.2.2
Parent bin: Amino acid metabolism > biosynthesis > glutamate family > glutamate-derived amino acids > proline > alternative pathway

Genes assigned to this bin (3):
- GWHGAORA051667
- GWHGAORA051638
- GWHGAORA018977
